Organism: Acetobacteroides hydrogenigenes. Proteins placed by automatic annotation (unreviewed entries).

Sub-pathway: L-histidine from 5-phospho-alpha-D-ribose 1-diphosphate
Step 1 of 9: ATP phosphoribosyltransferase (EC 2.4.2.17). Genes: hisG (CLV25_11383, A0A4R2E9R5)
  1-(5-phospho-beta-D-ribosyl)-ATP + diphosphate = 5-phospho-alpha-D-ribose 1-diphosphate + ATP [RHEA:18473]
Step 3 of 9: phosphoribosyl-AMP cyclohydrolase (EC 3.5.4.19); phosphoribosyl-ATP diphosphatase (EC 3.6.1.31). Genes: hisI (CLV25_11376, A0A4R2E7M2)
  1-(5-phospho-beta-D-ribosyl)-5'-AMP + H2O = 1-(5-phospho-beta-D-ribosyl)-5-[(5-phospho-beta-D-ribosylamino)methylideneamino]imidazole-4-carboxamide [RHEA:20049]
  1-(5-phospho-beta-D-ribosyl)-ATP + H2O = 1-(5-phospho-beta-D-ribosyl)-5'-AMP + diphosphate + H(+) [RHEA:22828]
Step 4 of 9: 1-(5-phosphoribosyl)-5-[(5-phosphoribosylamino)methylideneamino]imidazole-4-carboxamide isomerase (EC 5.3.1.16). Genes: hisA (CLV25_11378, A0A4V2RNP8)
  1-(5-phospho-beta-D-ribosyl)-5-[(5-phospho-beta-D-ribosylamino)methylideneamino]imidazole-4-carboxamide = 5-[(5-phospho-1-deoxy-D-ribulos-1-ylimino)methylamino]-1-(5-phospho-beta-D-ribosyl)imidazole-4-carboxamide [RHEA:15469]
Step 5 of 9: imidazole glycerol-phosphate synthase (EC 4.3.2.10). Genes: hisF (CLV25_11377, A0A4R2EJZ1)
  5-[(5-phospho-1-deoxy-D-ribulos-1-ylimino)methylamino]-1-(5-phospho-beta-D-ribosyl)imidazole-4-carboxamide + L-glutamine = D-erythro-1-(imidazol-4-yl)glycerol 3-phosphate + 5-amino-1-(5-phospho-beta-D-ribosyl)imidazole-4-carboxamide + L-glutamate + H(+) [RHEA:24793]
Step 5 of 9: imidazole glycerol-phosphate synthase (EC 4.3.2.10); glutaminase (EC 3.5.1.2). Genes: hisH (CLV25_11379, A0A4R2E8Z8)
  5-[(5-phospho-1-deoxy-D-ribulos-1-ylimino)methylamino]-1-(5-phospho-beta-D-ribosyl)imidazole-4-carboxamide + L-glutamine = D-erythro-1-(imidazol-4-yl)glycerol 3-phosphate + 5-amino-1-(5-phospho-beta-D-ribosyl)imidazole-4-carboxamide + L-glutamate + H(+) [RHEA:24793]
  L-glutamine + H2O = L-glutamate + NH4(+) [RHEA:15889]
Step 6 of 9: imidazoleglycerol-phosphate dehydratase (EC 4.2.1.19); histidinol-phosphatase (EC 3.1.3.15). Genes: hisB (CLV25_11380, A0A4R2ECH8)
  D-erythro-1-(imidazol-4-yl)glycerol 3-phosphate = 3-(imidazol-4-yl)-2-oxopropyl phosphate + H2O [RHEA:11040]
  L-histidinol phosphate + H2O = L-histidinol + phosphate [RHEA:14465]
Step 7 of 9: histidinol-phosphate transaminase (EC 2.6.1.9). Genes: hisC (CLV25_11381, A0A4R2E8N2)
  L-histidinol phosphate + 2-oxoglutarate = 3-(imidazol-4-yl)-2-oxopropyl phosphate + L-glutamate [RHEA:23744]
Step 8 of 9: histidinol-phosphatase (EC 3.1.3.15). Genes: CLV25_105163 (A0A4R2EK66)
  L-histidinol phosphate + H2O = L-histidinol + phosphate [RHEA:14465]
Step 9 of 9: histidinol dehydrogenase (EC 1.1.1.23). Genes: hisD (CLV25_11382, A0A4R2EEH9)
  L-histidinol + 2 NAD(+) + H2O = L-histidine + 2 NADH + 3 H(+) [RHEA:20641]

Pathway: L-histidine biosynthesis (amino-acid biosynthesis) in Acetobacteroides hydrogenigenes.
